# Sphingolipid metabolism - Mycobacteroides salmoniphilum
KEGG pathway msal00600
Organism: Mycobacteroides salmoniphilum (Prokaryotes > Bacteria > Actinomycetota > Mycobacteroides)
Projected from a reference pathway through KEGG orthologs, so not all of it need apply to this organism.
Class: Metabolism > Lipid metabolism

[Reactions]
Palmitoyl-CoA => 3-Dehydrosphinganine. Palmitoyl-CoA + L-Serine <=> 3-Dehydrosphinganine + CoA + CO2 (R01281, EC 2.3.1.50). Catalysed by serine palmitoyltransferase: kbl (DSM43276_04293).
3-Dehydrosphinganine => Oxidized ceramide. 3-Dehydrosphinganine + Acyl-CoA <=> Oxidized ceramide + CoA (R13552, EC 2.3.1.-). Catalysed by bacterial ceramide synthase: DSM43276_01543.
